Lipoprotein biosynthesis (signal peptide cleavage) in Pseudoalteromonas rubra

Class: Protein modification. Proteins placed by automatic annotation (unreviewed entries).

Other members. Genes: lspA (TW77_19695, A0A0F4QGE2), lspA (TW77_06510, A0A0F4QTZ0)
